Transport, Inner Membrane in Spiroplasma mirum ATCC 29335 SMCA
Subsystem of EMBL GEMs Spiroplasma mirum ATCC 29335 SMCA, a genome-scale metabolic model of Spiroplasma mirum ATCC 29335 SMCA. It holds 43 reactions and 3 genes.
The model file names no subsystems; reactions are grouped by the subsystem or pathway that their identifiers have in BiGG, VMH, KEGG or MetaCyc, so a group may be only a fragment of its pathway.

1. 1,2 diacylglycerol transport via flipping (periplasm to cytoplasm, n-C14:0) (12DGR140tipp)
   1,2-Diacyl-sn-glycerol (ditetradecanoyl, n-C14:0) [periplasm] → 1,2-Diacyl-sn-glycerol (ditetradecanoyl, n-C14:0) [cytosol]

2. 2-Acyl-sn-glycero-3-phosphatidate (n-C18:1) transporter via facilitated diffusion (periplasm) (2AGPA181tipp)
   2-octadec-11-enoyl-sn-glycerol 3-phosphate [periplasm] → 2-octadec-11-enoyl-sn-glycerol 3-phosphate [cytosol]

3. 2-Acyl-sn-glycero-3-phosphoethanolamine (n-C12:0) transporter via facilitated diffusion (periplasm) (2AGPE120tipp)
   2-Acyl-sn-glycero-3-phosphoethanolamine (n-C12:0) [periplasm] → 2-Acyl-sn-glycero-3-phosphoethanolamine (n-C12:0) [cytosol]

4. 2-Acyl-sn-glycero-3-phosphoethanolamine (n-C14:0) transporter via facilitated diffusion (periplasm) (2AGPE140tipp)
   2-Acyl-sn-glycero-3-phosphoethanolamine (n-C14:0) [periplasm] → 2-Acyl-sn-glycero-3-phosphoethanolamine (n-C14:0) [cytosol]

5. 2-Acyl-sn-glycero-3-phosphoethanolamine (n-C14:1) transporter via facilitated diffusion (periplasm) (2AGPE141tipp)
   2-Acyl-sn-glycero-3-phosphoethanolamine (n-C14:1) [periplasm] → 2-Acyl-sn-glycero-3-phosphoethanolamine (n-C14:1) [cytosol]

6. 2-Acyl-sn-glycero-3-phosphoethanolamine (n-C16:0) transporter via facilitated diffusion (periplasm) (2AGPE160tipp)
   2-Acyl-sn-glycero-3-phosphoethanolamine (n-C16:0) [periplasm] → 2-Acyl-sn-glycero-3-phosphoethanolamine (n-C16:0) [cytosol]

7. 2-Acyl-sn-glycero-3-phosphoethanolamine (n-C16:1) transporter via facilitated diffusion (periplasm) (2AGPE161tipp)
   2-Acyl-sn-glycero-3-phosphoethanolamine (n-C16:1) [periplasm] → 2-Acyl-sn-glycero-3-phosphoethanolamine (n-C16:1) [cytosol]

8. 2-Acyl-sn-glycero-3-phosphoethanolamine (n-C18:0) transporter via facilitated diffusion (periplasm) (2AGPE180tipp)
   2-Acyl-sn-glycero-3-phosphoethanolamine (n-C18:0) [periplasm] → 2-Acyl-sn-glycero-3-phosphoethanolamine (n-C18:0) [cytosol]

9. 2-Acyl-sn-glycero-3-phosphoethanolamine (n-C18:1) transporter via facilitated diffusion (periplasm) (2AGPE181tipp)
   2-Acyl-sn-glycero-3-phosphoethanolamine (n-C18:1) [periplasm] → 2-Acyl-sn-glycero-3-phosphoethanolamine (n-C18:1) [cytosol]

10. 2-Acyl-sn-glycero-3-phosphoglycerol (n-C12:0) transporter via facilitated diffusion (periplasm) (2AGPG120tipp)
   2-Acyl-sn-glycero-3-phosphoglycerol (n-C12:0) [periplasm] → 2-Acyl-sn-glycero-3-phosphoglycerol (n-C12:0) [cytosol]

11. 2-Acyl-sn-glycero-3-phosphoglycerol (n-C14:0) transporter via facilitated diffusion (periplasm) (2AGPG140tipp)
   2-Acyl-sn-glycero-3-phosphoglycerol (n-C14:0) [periplasm] → 2-Acyl-sn-glycero-3-phosphoglycerol (n-C14:0) [cytosol]

12. 2-Acyl-sn-glycero-3-phosphoglycerol (n-C16:0) transporter via facilitated diffusion (periplasm) (2AGPG160tipp)
   2-Acyl-sn-glycero-3-phosphoglycerol (n-C16:0) [periplasm] → 2-Acyl-sn-glycero-3-phosphoglycerol (n-C16:0) [cytosol]

13. 2-Acyl-sn-glycero-3-phosphoglycerol (n-C18:0) transporter via facilitated diffusion (periplasm) (2AGPG180tipp)
   2-Acyl-sn-glycero-3-phosphoglycerol (n-C18:0) [periplasm] → 2-Acyl-sn-glycero-3-phosphoglycerol (n-C18:0) [cytosol]

14. 4-hydroxybenzoaldehyde transport in via proton symport  (periplasm) (4HBALDt2pp)
   H+ [periplasm] + 4-Hydroxybenzaldehyde [periplasm] → H+ [cytosol] + 4-Hydroxybenzaldehyde [cytosol]

15. 4-hydroxy-L-threonine transport (4HTHRtrpp)
   H+ [periplasm] + 4-Hydroxy-L-threonine [periplasm] ⇌ 4-Hydroxy-L-threonine [cytosol] + H+ [cytosol]

16. Aminoimidazole riboside facilitated transport periplasm (AIRStpp)
   Aminoimidazole-riboside [periplasm] ⇌ Aminoimidazole-riboside [cytosol]

17. Benzaldehyde transport in via proton symport (periplasm) (BZALt2pp)
   H+ [periplasm] + Benzaldehyde [periplasm] → H+ [cytosol] + Benzaldehyde [cytosol]

18. L-Cysteinylglycine (Cys-Gly) transport via ABC system (periplasm) (CGLYabcpp)
   ATP [cytosol] + H2O [cytosol] + Cys-Gly [periplasm] → ADP [cytosol] + Cys-Gly [cytosol] + H+ [cytosol] + Phosphate [cytosol]

19. Iron (III) transport via ABC system (GTP) (periplasm) (FE3Gabcpp)
   GTP [cytosol] + H2O [cytosol] + Fe3+ [periplasm] → Fe3+ [cytosol] + GDP [cytosol] + H+ [cytosol] + Phosphate [cytosol]
   Genes: WP_025317023.1

20. D-fructuronate transport via proton symport, reversible (periplasm) (FRUURt2rpp)
   D-Fructuronate [periplasm] + H+ [periplasm] ⇌ D-Fructuronate [cytosol] + H+ [cytosol]

21. Sn-Glycerol 3-phosphate transport via ABC system (periplasm) (GLYC3Pabcpp), EC 3.6.3.20
   ATP [cytosol] + H2O [cytosol] + Glycerol 3-phosphate [periplasm] → ADP [cytosol] + Glycerol 3-phosphate [cytosol] + H+ [cytosol] + Phosphate [cytosol]

22. Glycerol transport via channel (periplasm) (GLYCtpp)
   Glycerol [cytosol] ⇌ Glycerol [periplasm]
   Genes: none (spontaneous)

23. H2O transport via diffusion (periplasm) (H2Otpp)
   H2O [periplasm] ⇌ H2O [cytosol]
   Genes: none (spontaneous)

24. L-histidine transport via ABC system (periplasm) (HISabcpp), EC 3.6.3.21
   ATP [cytosol] + H2O [cytosol] + L-Histidine [periplasm] → ADP [cytosol] + H+ [cytosol] + L-Histidine [cytosol] + Phosphate [cytosol]

25. Phosphatidate transport via ABC system (n-C14:0, periplasm) (PA140abcpp)
   ATP [cytosol] + H2O [cytosol] + 1,2-ditetradecanoyl-sn-glycerol 3-phosphate [cytosol] → ADP [cytosol] + H+ [cytosol] + Phosphate [cytosol] + 1,2-ditetradecanoyl-sn-glycerol 3-phosphate [periplasm]
   Genes: WP_025317752.1

26. Phosphatidate transport via ABC system (n-C18:1, periplasm) (PA181abcpp)
   ATP [cytosol] + H2O [cytosol] + 1,2-dioctadec-11-enoyl-sn-glycerol 3-phosphate [cytosol] → ADP [cytosol] + H+ [cytosol] + Phosphate [cytosol] + 1,2-dioctadec-11-enoyl-sn-glycerol 3-phosphate [periplasm]
   Genes: WP_025317752.1

27. Phosphatidylethanolamine transport via ABC system (n-C12:0, periplasm) (PE120abcpp)
   ATP [cytosol] + H2O [cytosol] + Phosphatidylethanolamine (didodecanoyl, n-C12:0) [cytosol] → ADP [cytosol] + H+ [cytosol] + Phosphate [cytosol] + Phosphatidylethanolamine (didodecanoyl, n-C12:0) [periplasm]
   Genes: WP_025317451.1 or WP_025317752.1

28. Phosphatidylethanolamine transport via ABC system (n-C14:0, periplasm) (PE140abcpp)
   ATP [cytosol] + H2O [cytosol] + Phosphatidylethanolamine (ditetradecanoyl, n-C14:0) [cytosol] → ADP [cytosol] + H+ [cytosol] + Phosphate [cytosol] + Phosphatidylethanolamine (ditetradecanoyl, n-C14:0) [periplasm]
   Genes: WP_025317752.1

29. Phosphatidylethanolamine transport via ABC system (n-C14:1, periplasm) (PE141abcpp)
   ATP [cytosol] + H2O [cytosol] + Phosphatidylethanolamine (ditetradec-7-enoyl, n-C14:1) [cytosol] → ADP [cytosol] + H+ [cytosol] + Phosphate [cytosol] + Phosphatidylethanolamine (ditetradec-7-enoyl, n-C14:1) [periplasm]
   Genes: WP_025317752.1

30. Phosphatidylethanolamine transport via ABC system (n-C16:0, periplasm) (PE160abcpp)
   ATP [cytosol] + H2O [cytosol] + Phosphatidylethanolamine (dihexadecanoyl, n-C16:0) [cytosol] → ADP [cytosol] + H+ [cytosol] + Phosphate [cytosol] + Phosphatidylethanolamine (dihexadecanoyl, n-C16:0) [periplasm]
   Genes: WP_025317451.1 or WP_025317752.1

31. Phosphatidylethanolamine transport via ABC system (n-C16:1, periplasm) (PE161abcpp)
   ATP [cytosol] + H2O [cytosol] + Phosphatidylethanolamine (dihexadec-9enoyl, n-C16:1) [cytosol] → ADP [cytosol] + H+ [cytosol] + Phosphate [cytosol] + Phosphatidylethanolamine (dihexadec-9enoyl, n-C16:1) [periplasm]
   Genes: WP_025317451.1 or WP_025317752.1

32. Phosphatidylethanolamine transport via ABC system (n-C18:0, periplasm) (PE180abcpp)
   ATP [cytosol] + H2O [cytosol] + Phosphatidylethanolamine (dioctadecanoyl, n-C18:0) [cytosol] → ADP [cytosol] + H+ [cytosol] + Phosphate [cytosol] + Phosphatidylethanolamine (dioctadecanoyl, n-C18:0) [periplasm]
   Genes: WP_025317451.1 or WP_025317752.1

33. Phosphatidylethanolamine transport via ABC system (n-C18:1, periplasm) (PE181abcpp)
   ATP [cytosol] + H2O [cytosol] + Phosphatidylethanolamine (dioctadec-11-enoyl, n-C18:1) [cytosol] → ADP [cytosol] + H+ [cytosol] + Phosphate [cytosol] + Phosphatidylethanolamine (dioctadec-11-enoyl, n-C18:1) [periplasm]
   Genes: WP_025317451.1 or WP_025317752.1

34. Phosphatidylglycerol transport via ABC system (n-C12:0, periplasm) (PG120abcpp)
   ATP [cytosol] + H2O [cytosol] + Phosphatidylglycerol (didodecanoyl, n-C12:0) [cytosol] → ADP [cytosol] + H+ [cytosol] + Phosphate [cytosol] + Phosphatidylglycerol (didodecanoyl, n-C12:0) [periplasm]
   Genes: WP_025317752.1

35. Phosphatidylglycerol transport via ABC system (n-C14:0, periplasm) (PG140abcpp)
   ATP [cytosol] + H2O [cytosol] + Phosphatidylglycerol (ditetradecanoyl, n-C14:0) [cytosol] → ADP [cytosol] + H+ [cytosol] + Phosphate [cytosol] + Phosphatidylglycerol (ditetradecanoyl, n-C14:0) [periplasm]
   Genes: WP_025317752.1

36. Phosphatidylglycerol transport via ABC system (n-C16:0, periplasm) (PG160abcpp)
   ATP [cytosol] + H2O [cytosol] + Phosphatidylglycerol (dihexadecanoyl, n-C16:0) [cytosol] → ADP [cytosol] + H+ [cytosol] + Phosphate [cytosol] + Phosphatidylglycerol (dihexadecanoyl, n-C16:0) [periplasm]
   Genes: WP_025317752.1

37. Phosphatidylglycerol transport via ABC system (n-C18:0, periplasm) (PG180abcpp)
   ATP [cytosol] + H2O [cytosol] + Phosphatidylglycerol (dioctadecanoyl, n-C18:0) [cytosol] → ADP [cytosol] + H+ [cytosol] + Phosphate [cytosol] + Phosphatidylglycerol (dioctadecanoyl, n-C18:0) [periplasm]
   Genes: WP_025317752.1

38. Phosphatidylglycerophosphate transport via ABC system (n-C12:0, periplasm) (PGP120abcpp)
   ATP [cytosol] + H2O [cytosol] + Phosphatidylglycerophosphate (didodecanoyl, n-C12:0) [cytosol] → ADP [cytosol] + H+ [cytosol] + Phosphate [cytosol] + Phosphatidylglycerophosphate (didodecanoyl, n-C12:0) [periplasm]
   Genes: WP_025317451.1 or WP_025317752.1

39. Phosphatidylglycerophosphate transport via ABC system (n-C14:0, periplasm) (PGP140abcpp)
   ATP [cytosol] + H2O [cytosol] + Phosphatidylglycerophosphate (ditetradecanoyl, n-C14:0) [cytosol] → ADP [cytosol] + H+ [cytosol] + Phosphate [cytosol] + Phosphatidylglycerophosphate (ditetradecanoyl, n-C14:0) [periplasm]
   Genes: WP_025317752.1

40. Phosphatidylglycerophosphate transport via ABC system (n-C16:0, periplasm) (PGP160abcpp)
   ATP [cytosol] + H2O [cytosol] + Phosphatidylglycerophosphate (dihexadecanoyl, n-C16:0) [cytosol] → ADP [cytosol] + H+ [cytosol] + Phosphate [cytosol] + Phosphatidylglycerophosphate (dihexadecanoyl, n-C16:0) [periplasm]
   Genes: WP_025317451.1 or WP_025317752.1

41. Phosphatidylglycerophosphate transport via ABC system (n-C18:0, periplasm) (PGP180abcpp)
   ATP [cytosol] + H2O [cytosol] + Phosphatidylglycerophosphate (dioctadecanoyl, n-C18:0) [cytosol] → ADP [cytosol] + H+ [cytosol] + Phosphate [cytosol] + Phosphatidylglycerophosphate (dioctadecanoyl, n-C18:0) [periplasm]
   Genes: WP_025317451.1 or WP_025317752.1

42. UHBZ1t LPAREN pp RPAREN (UHBZ1t_pp)
   H+ [periplasm] + 4-Hydroxybenzoate [periplasm] ⇌ 4-Hydroxybenzoate [cytosol] + H+ [cytosol]

43. L-valine transport via ABC system (periplasm) (VALabcpp)
   ATP [cytosol] + H2O [cytosol] + L-Valine [periplasm] → ADP [cytosol] + H+ [cytosol] + Phosphate [cytosol] + L-Valine [cytosol]